# Teichoic acid biosynthesis - Gimesia alba
KEGG pathway gaz00552
Organism: Gimesia alba (Prokaryotes > Bacteria > Planctomycetota > Gimesia)
Projected from a reference pathway through KEGG orthologs, so not all of it need apply to this organism.
Only part of this genome's gene assignments is listed here.
Class: Metabolism > Glycan biosynthesis and metabolism

## Reactions
  di-trans,poly-cis-Undecaprenyl diphosphate => di-trans,poly-cis-Undecaprenyl phosphate. di-trans,poly-cis-Undecaprenyl diphosphate + H2O <=> di-trans,poly-cis-Undecaprenyl phosphate + Orthophosphate (R05627, EC 3.6.1.27). Catalysed by undecaprenyl-diphosphatase: uppP (Pan241w_34690).
